MapMan bin: Cellular respiration > oxidative phosphorylation > cytochrome c oxidase complex > accessory assembly components > component COX15
Species: Brassica napus
Database: MapMan bin assignment (PLAZA 5.0)
Identifier: 2.4.5.2.3
Parent bin: Cellular respiration > oxidative phosphorylation > cytochrome c oxidase complex > accessory assembly components

Genes assigned to this bin (4):
A10p13290, A10p13310, C09p47190, C09p47240
